Menaquinone biosynthesis in Rotaria sordida

Class: Quinol/quinone metabolism. Proteins placed by automatic annotation (unreviewed entries).

Other members. Genes: JXQ802_LOCUS16730 (A0A814KKH1), JXQ802_LOCUS16994 (A0A814L2E3)
